AMP biosynthesis via salvage pathway in Reyranella soli

Class: Purine metabolism. Proteins placed by automatic annotation (unreviewed entries).

Sub-pathway: AMP from ADP
Step 1 of 1: adenylate kinase (EC 2.7.4.3). Genes: adk (RSO01_36160, A0A512NBX5)
  AMP + ATP = 2 ADP [RHEA:12973]

Sub-pathway: AMP from adenine
Step 1 of 1: adenine phosphoribosyltransferase (EC 2.4.2.7). Genes: apt (RSO01_21560, A0A512N7M2)
  AMP + diphosphate = 5-phospho-alpha-D-ribose 1-diphosphate + adenine [RHEA:16609]
